L-methionine biosynthesis via salvage pathway in Microvirga mediterraneensis

Class: Amino-acid biosynthesis. Proteins placed by automatic annotation (unreviewed entries).

Sub-pathway: S-methyl-5-thio-alpha-D-ribose 1-phosphate from S-methyl-5'-thioadenosine (phosphorylase route)
Step 1 of 1: S-methyl-5'-thioadenosine phosphorylase (EC 2.4.2.28). Genes: mtnP (H0S73_08530, A0A838BL25)
  S-methyl-5'-thioadenosine + phosphate = 5-(methylsulfanyl)-alpha-D-ribose 1-phosphate + adenine [RHEA:11852]
